A KEGG organism pathway
Organism: Panthera uncia (snow leopard) (Eukaryotes > Animals > Mammals > Carnivora)
Projected from a reference pathway through KEGG orthologs, so not all of it need apply to this organism.

## Interactions and regulation (reference wiring, genes placed by orthology)
  Key: -> activation, -| inhibition, => induced expression, =| repressed expression, --- binding, -+- dissociation, ..> indirect effect, -/- lost interaction, ... state change.
  125925566 [FCGR3] -> SYK
  SYK -> MAP3K7
  MAP3K7 -> MAP2K1/125918032 [MAP2K2]/125918034 [MAP2K2] (phosphorylation)
  MAP2K1/125918032 [MAP2K2]/125918034 [MAP2K2] -> MAPK1/MAPK3 (phosphorylation)
  MAPK1/MAPK3 -> the complex of CYBB + 125916509 [CYBA] + NCF1 + NCF2 + RAC1/RAC2 + NCF4 (indirect effect)
  the complex of CYBB + 125916509 [CYBA] + NCF1 + NCF2 + RAC1/RAC2 + NCF4 -> Hydrogen peroxide/Superoxide
  Hydrogen peroxide/Superoxide -> 125928787 [ELANE] (indirect effect)
  125928787 [ELANE] ... 125928787 [ELANE]
  RAF1 -> MAP2K1/125918032 [MAP2K2]/125918034 [MAP2K2] (phosphorylation)
  TLR7/TLR8 -> the complex of CYBB + 125916509 [CYBA] + NCF1 + NCF2 + RAC1/RAC2 + NCF4 (indirect effect)
  12-O-Tetradecanoylphorbol 13-acetate -> PRKCA/PRKCB/PRKCG (indirect effect)
  PRKCA/PRKCB/PRKCG -> ATG7
  PRKCA/PRKCB/PRKCG -> the complex of CYBB + 125916509 [CYBA] + NCF1 + NCF2 + RAC1/RAC2 + NCF4 (indirect effect)
  SRC -> 125912148 [FCGR1A]; ITGAM/ITGB2; ITGAL/ITGB2; CLEC7A; ITGAM; CR1L; C5AR1
  CLEC7A --- SYK
  SYK -> PLCB2 group (PLCB2, PLCB3, PLCB1, PLCB4, PLCG1, PLCG2); PIK3CD group (PIK3CD, PIK3CB, PIK3CA, PIK3R3, PIK3R2, PIK3R1)
  SYK -> MAPK1/MAPK3 (indirect effect)
  PLCB2 group -> Diacylglycerol; D-myo-Inositol 1,4,5-trisphosphate
  Diacylglycerol -> PRKCA/PRKCB/PRKCG
  PIK3CD group -> Phosphatidylinositol-3,4,5-trisphosphate
  Phosphatidylinositol-3,4,5-trisphosphate -> AKT1/AKT2/AKT3; NFKB1/RELA
  AKT1/AKT2/AKT3 -> MTOR (indirect effect)
  MTOR -> ATG7 (indirect effect)
  ITGAL/ITGB2 --- SYK
  ITGAM/ITGB2 --- SYK
  C5AR1 --- SYK
  C5AR1 -> Calcium cation (indirect effect)
  Calcium cation -> PADI4 (indirect effect)
  PADI4 ... PADI4
  CR1L --- SYK
  CR1L -> Calcium cation (indirect effect)
  ITGAM --- SYK
  ITGAM -> Calcium cation (indirect effect)
  VDAC1 group (VDAC1, VDAC2, VDAC3, SLC25A31, SLC25A4, SLC25A5, SLC25A6, PPIF, 125933210 [VDAC1], 125938035 [VDAC3], 125928445 [SLC25A4S]) -> Hydrogen peroxide/Superoxide (indirect effect)
  MPO ... MPO
  beta-D-Glucan -> ITGAM/ITGB2; ITGAL/ITGB2
  beta-D-Glucan -> CLEC7A
  Mannan -> ITGAM/ITGB2; ITGAL/ITGB2
  Formylmethionyl-leucyl-phenylalanine methyl ester -> FPR2
  FPR2 -> PLCB2 group; PIK3CD group (indirect effect)
  125916839 [C3] -> ITGAM
  125916839 [C3] -> CR1L
  C5 -> C5AR1
  Lipopolysaccharide -> 125923764 [TLR2]; TLR4
  TLR4 -> MAPK12 group (MAPK12, MAPK11, MAPK13, MAPK14) (indirect effect)
  125923764 [TLR2] -> MAPK1/MAPK3 (indirect effect)
  the complex of ITGA2B + ITGB3 --- FGA/FGB/FGG
  FGA/FGB/FGG --- ITGAM/ITGB2
  125917517 [HMGB1]/125918514 [HMGB1]/125938866 [HMGB1] -> 125923764 [TLR2]; TLR4
  VWF --- ITGAM/ITGB2
  125910505 [CASP4] -> GSDMD
  SELP -> SELPLG
  125917517 [HMGB1]/125918514 [HMGB1]/125938866 [HMGB1] -> AGER

## Genes
  PIK3CD (125913143): LOW QUALITY PROTEIN: phosphatidylinositol 4,5-bisphosphate 3-kinase catalytic subunit delta isoform [K00922; EC 2.7.1.153]
  PIK3CB (125921289): phosphatidylinositol 4,5-bisphosphate 3-kinase catalytic subunit beta isoform isoform X1 [K00922; EC 2.7.1.153]
  PIK3CA (125921850): phosphatidylinositol 4,5-bisphosphate 3-kinase catalytic subunit alpha isoform [K00922; EC 2.7.1.153]
  PLCG1 (125936595): 1-phosphatidylinositol 4,5-bisphosphate phosphodiesterase gamma-1 isoform X1 [K01116; EC 3.1.4.11]
  125909632: cathepsin G-like [K01319; EC 3.4.21.20]
  125928787: neutrophil elastase-like [K01327; EC 3.4.21.37]
  NFKB1 (125923687): nuclear factor NF-kappa-B p105 subunit isoform X1 [K02580]
  PIK3R3 (125913493): phosphatidylinositol 3-kinase regulatory subunit gamma isoform X1 [K02649]
  PIK3R2 (125929237): phosphatidylinositol 3-kinase regulatory subunit beta isoform X1 [K02649]
  PIK3R1 (125935698): phosphatidylinositol 3-kinase regulatory subunit alpha isoform X1 [K02649]
  PRKCA (125927372): protein kinase C alpha type [K02677; EC 2.7.11.13]
  VWF (125918758): von Willebrand factor [K03900]
  FGA (125923787): fibrinogen alpha chain [K03903]
  FGB (125923773): fibrinogen beta chain [K03904]
  FGG (125923771): fibrinogen gamma chain [K03905]
  125916839: complement C3-like [K03990]
  C5 (125920888): complement component 5 [K03994]
  C5AR1 (125915684): C5a anaphylatoxin chemotactic receptor 1 [K04010]
  CR1L (125925340): complement component receptor 1-like protein [K04011]
  FPR2 (125915528): formyl peptide receptor-like [K04173]
  RAF1 (125930728): RAF proto-oncogene serine/threonine-protein kinase isoform X1 [K04366; EC 2.7.11.1]
  MAP2K1 (125910082): dual specificity mitogen-activated protein kinase kinase 1 [K04368; EC 2.7.12.2]
  125918032: dual specificity mitogen-activated protein kinase kinase 2 [K04369; EC 2.7.12.2]
  125918034: dual specificity mitogen-activated protein kinase kinase 2 [K04369; EC 2.7.12.2]
  MAPK1 (125914884): mitogen-activated protein kinase 1 isoform X1 [K04371; EC 2.7.11.24]
  MAPK3 (125928028): mitogen-activated protein kinase 3 isoform X1 [K04371; EC 2.7.11.24]
  RAC1 (125928294): ras-related C3 botulinum toxin substrate 1 isoform X1 [K04392]
  125910505: caspase-1 isoform X1 [K04394; EC 3.4.22.57, 3.4.22.64]
  MAP3K7 (125938695): mitogen-activated protein kinase kinase kinase 7 isoform X1 [K04427; EC 2.7.11.25]
  MAPK12 (125919741): mitogen-activated protein kinase 12 [K04441; EC 2.7.11.24]
  MAPK11 (125919935): mitogen-activated protein kinase 11 [K04441; EC 2.7.11.24]
  MAPK13 (125937867): mitogen-activated protein kinase 13 [K04441; EC 2.7.11.24]
  MAPK14 (125937868): mitogen-activated protein kinase 14 isoform X1 [K04441; EC 2.7.11.24]
  AKT1 (125909102): RAC-alpha serine/threonine-protein kinase [K04456; EC 2.7.11.1]
  AKT2 (125915806): RAC-beta serine/threonine-protein kinase isoform X1 [K04456; EC 2.7.11.1]
  AKT3 (125925091): RAC-gamma serine/threonine-protein kinase isoform X1 [K04456; EC 2.7.11.1]
  RELA (125912163): transcription factor p65 [K04735]
  TLR7 (125931478): toll-like receptor 7 [K05404]
  ACTG1 (125926261): actin, cytoplasmic 2 [K05692]
  ACTB (125928308): actin, cytoplasmic 1 [K05692]
  SRC (125936631): proto-oncogene tyrosine-protein kinase Src [K05704; EC 2.7.10.2]
  ITGAL (125928080): integrin alpha-L isoform X1 [K05718]
  SYK (125924291): tyrosine-protein kinase SYK isoform X1 [K05855; EC 2.7.10.2]
  PLCB2 (125909840): 1-phosphatidylinositol 4,5-bisphosphate phosphodiesterase beta-2 isoform X1 [K05858; EC 3.1.4.11]
  PLCB3 (125931611): 1-phosphatidylinositol 4,5-bisphosphate phosphodiesterase beta-3 isoform X1 [K05858; EC 3.1.4.11]
  PLCB1 (125935985): 1-phosphatidylinositol 4,5-bisphosphate phosphodiesterase beta-1 [K05858; EC 3.1.4.11]
  PLCB4 (125936809): 1-phosphatidylinositol 4,5-bisphosphate phosphodiesterase beta-4 isoform X1 [K05858; EC 3.1.4.11]
  PLCG2 (125916347): 1-phosphatidylinositol 4,5-bisphosphate phosphodiesterase gamma-2 isoform X1 [K05859; EC 3.1.4.11]
  125933210: voltage-dependent anion channel protein 1 [K05862]
  VDAC1 (125935487): voltage-dependent anion channel protein 1 [K05862]
  SLC25A31 (125923105): solute carrier family 25 (mitochondrial adenine nucleotide translocator), member 4/5/6/31 [K05863]
  SLC25A4 (125923902): solute carrier family 25 (mitochondrial adenine nucleotide translocator), member 4/5/6/31 [K05863]
  125928445: solute carrier family 25 (mitochondrial adenine nucleotide translocator), member 4/5/6/31 [K05863]
  SLC25A5 (125931938): solute carrier family 25 (mitochondrial adenine nucleotide translocator), member 4/5/6/31 [K05863]
  SLC25A6 (125932327): solute carrier family 25 (mitochondrial adenine nucleotide translocator), member 4/5/6/31 [K05863]
  HDAC1 (125912823): histone deacetylase 1 isoform X1 [K06067; EC 3.5.1.98]
  125932228: LOW QUALITY PROTEIN: histone deacetylase 1-like [K06067; EC 3.5.1.98]
  HDAC2 (125938817): histone deacetylase 2 isoform X1 [K06067; EC 3.5.1.98]
  GP1BA (125926178): platelet glycoprotein Ib alpha chain [K06261]
  ITGAM (125928124): integrin alpha-M isoform X1 [K06461]
  125925566: low affinity immunoglobulin gamma Fc region receptor III-A isoform X1 [K06463]
  ITGB2 (125920659): integrin beta-2 [K06464]
  ITGA2B (125926633): integrin alpha-IIb [K06476]
  ITGB3 (125927330): integrin beta-3 [K06493]
  SELP (125925124): P-selectin isoform X1 [K06496]
  125912148: LOW QUALITY PROTEIN: high affinity immunoglobulin gamma Fc receptor I-like [K06498]
  SELPLG (125914063): P-selectin glycoprotein ligand 1 [K06544]
  MTOR (125913121): serine/threonine-protein kinase mTOR [K07203; EC 2.7.11.1]
  RAC2 (125919577): Ras-related C3 botulinum toxin substrate 2 [K07860]
  125916509: cytochrome b-245 light chain isoform X1 [K08009]
  NCF2 (125925239): neutrophil cytosol factor 2 [K08010]
  NCF1 (125928167): neutrophil cytosol factor 1 isoform X1 [K08011]
  NCF4 (125919557): neutrophil cytosol factor 4 [K08012]
  ATG7 (125930727): ubiquitin-like modifier-activating enzyme ATG7 isoform X1 [K08337]
  PPIF (125932743): peptidyl-prolyl cis-trans isomerase F, mitochondrial isoform X1 [K09565; EC 5.2.1.8]
  AQP9 (125910041): aquaporin-9 isoform X1 [K09877]
  CLEC7A (125920106): C-type lectin domain family 7 member A isoform X1 [K10074]
  125923764: toll-like receptor 2 [K10159]
  TLR4 (125920696): toll-like receptor 4 isoform X1 [K10160]
  TLR8 (125931479): toll-like receptor 8 isoform X1 [K10170]
  MPO (125927445): myeloperoxidase [K10789; EC 1.11.2.2]
  125917517: high mobility group protein B1 [K10802]
  125918514: high mobility group protein B1 [K10802]
  125938866: high mobility group protein B1-like [K10802]
  125908494: histone H2A type 1-H-like [K11251]
  125909098: histone H2AX [K11251]
  125912152: histone H2A type 2-B [K11251]
  125912153: histone H2A type 2-C [K11251]
  125917658: histone H2A-Bbd type 1-like [K11251]
  125918861: histone H2A.J [K11251]
  125922398: histone H2A.Z [K11251]
  125929746: histone H2A.V isoform X1 [K11251]
  125932109: histone H2A-Bbd type 2/3 [K11251]
  125932703: core histone macro-H2A.2 [K11251]
  125934816: histone H2A type 3 [K11251]
  125935504: core histone macro-H2A.1 isoform X1 [K11251]
  125939374: histone H2A type 1-H-like [K11251]
  125939376: histone H2A type 2-C-like [K11251]
  125939377: histone H2A type 1-E [K11251]
  125939379: histone H2A type 1-H-like [K11251]
  125939380: histone H2A type 1-E [K11251]
  125939381: histone H2A type 1-E [K11251]
  125939382: histone H2A type 1-E [K11251]
  125939488: histone H2A type 1-E-like [K11251]
  125912154: histone H2B type 2-F [K11252]
  125912155: histone H2B type 2-E [K11252]
  H2BN1 (125926140): histone H2B, gonadal [K11252]
  125930314: histone H2B type 2-K1 [K11252]
  125931358: late histone H2B.L4-like [K11252]
  125934817: histone H2B type 3-B [K11252]
  125935729: histone H2B subacrosomal variant-like [K11252]
  125939366: histone H2B type 1-C/E/F/G/I [K11252]
  125939383: histone H2B type 1-A [K11252]
  125939384: histone H2B type 1-M [K11252]
  125939386: histone H2B type 1-C/E/F/G/I [K11252]
  125939387: histone H2B type 1-C/E/F/G/I [K11252]
  125939388: histone H2B type 1-J [K11252]
  125939389: histone H2B type 1-B [K11252]
  125939390: histone H2B type 1-C/E/F/G/I [K11252]
  125939391: histone H2B type 1-K [K11252]
  125939392: histone H2B type 1-L [K11252]
  125939393: histone H2B type 1-C/E/F/G/I [K11252]
  125939394: histone H2B type 1-A-like [K11252]
  125908490: uncharacterized protein LOC125908490 [K11253]
  125908491: uncharacterized protein LOC125908491 [K11253]
  125908698: histone H3.3A-like [K11253]
  125912151: histone H3 [K11253]
  125925853: histone H3.3A [K11253]
  125926356: histone H3.3A [K11253]
  H3-4 (125934815): LOW QUALITY PROTEIN: histone H3.1t [K11253]
  125939373: uncharacterized protein LOC125939373 [K11253]
  125939375: histone H3.1 [K11253]
  125939404: uncharacterized protein LOC125939404 [K11253]
  125939402: histone H4 [K11254]
  HAT1 (125911554): histone acetyltransferase type B catalytic subunit isoform X1 [K11303; EC 2.3.1.48]
  HDAC3 (125934890): histone deacetylase 3 isoform X1 [K11404; EC 3.5.1.98]
  HDAC8 (125931758): histone deacetylase 8 [K11405; EC 3.5.1.98]
  HDAC4 (125911003): histone deacetylase 4 isoform X1 [K11406; EC 3.5.1.98]
  HDAC5 (125926618): histone deacetylase 5 isoform X1 [K11406; EC 3.5.1.98]
  HDAC6 (125931286): histone deacetylase 6 [K11407; EC 3.5.1.98]
  HDAC7 (125919003): histone deacetylase 7 isoform X1 [K11408; EC 3.5.1.98]
  HDAC9 (125930822): histone deacetylase 9 isoform X1 [K11409; EC 3.5.1.98]
  HDAC11 (125929669): histone deacetylase 11 [K11418; EC 3.5.1.98]
  CAMP (125930676): cathelicidin antimicrobial peptide [K13916]
  VDAC2 (125932735): voltage-dependent anion channel protein 2 [K15040]
  VDAC3 (125923311): voltage-dependent anion channel protein 3 [K15041]
  125938035: voltage-dependent anion channel protein 3 [K15041]
  HDAC10 (125919740): polyamine deacetylase HDAC10 isoform X1 [K18671; EC 3.5.1.98]
  PRKCB (125927972): protein kinase C beta type isoform X1 [K19662; EC 2.7.11.13]
  PRKCG (125915497): protein kinase C gamma type isoform X1 [K19663; EC 2.7.11.13]
  AGER (125938409): advanced glycosylation end product-specific receptor isoform X1 [K19722]
  GSDMD (125924339): gasdermin-D [K20917]
  CYBB (125931598): cytochrome b-245 heavy chain [K21421; EC 1.-.-.-]
  PADI4 (125913051): protein-arginine deiminase type-4 [K24669; EC 3.5.3.15]

This pathway is Neutrophil extracellular trap formation - Panthera uncia (snow leopard).
KEGG pathway puc04613
Class: Organismal Systems > Immune system
